FAD biosynthesis in Erythrobacter insulae

Class: Cofactor biosynthesis. Proteins placed by automatic annotation (unreviewed entries).

Sub-pathway: FAD from FMN
Step 1 of 1: FAD synthase (EC 2.7.7.2); riboflavin kinase (EC 2.7.1.26). Genes: FGU71_05975 (A0A547PBD8)
  FMN + ATP + H(+) = FAD + diphosphate [RHEA:17237]
  riboflavin + ATP = FMN + ADP + H(+) [RHEA:14357]
